L-tryptophan biosynthesis in Nocardiopsis dassonvillei subsp. dassonvillei DSM 43111

Class: Amino-acid biosynthesis. Proteins placed by automatic annotation (unreviewed entries).

Sub-pathway: L-tryptophan from chorismate
Step 1 of 5: anthranilate synthase (EC 4.1.3.27). Genes: Ndas_1439 (D7B3E3)
  chorismate + L-glutamine = anthranilate + pyruvate + L-glutamate + H(+) [RHEA:21732]
Step 2 of 5: anthranilate phosphoribosyltransferase (EC 2.4.2.18). Genes: trpD (Ndas_3137, D7B289)
  N-(5-phospho-beta-D-ribosyl)anthranilate + diphosphate = 5-phospho-alpha-D-ribose 1-diphosphate + anthranilate [RHEA:11768]
Step 4 of 5: indole-3-glycerol-phosphate synthase (EC 4.1.1.48). Genes: trpC (Ndas_3175, D7B2C6)
  1-(2-carboxyphenylamino)-1-deoxy-D-ribulose 5-phosphate + H(+) = (1S,2R)-1-C-(indol-3-yl)glycerol 3-phosphate + CO2 + H2O [RHEA:23476]
Step 5 of 5: tryptophan synthase (EC 4.2.1.20). Genes: trpA (Ndas_3173, D7B2C4), trpB (Ndas_3174, D7B2C5)
  (1S,2R)-1-C-(indol-3-yl)glycerol 3-phosphate + L-serine = D-glyceraldehyde 3-phosphate + L-tryptophan + H2O [RHEA:10532]
